EMBL GEMs actinobacterium LLX17: Pentose phosphate pathway
Organism: actinobacterium LLX17
9 reactions and 8 genes.
The model file names no subsystems; reactions are grouped by the subsystem or pathway that their identifiers have in BiGG, VMH, KEGG or MetaCyc, so a group may be only a fragment of its pathway.

1. Beta-D-Glucose-6-phosphate NADP+ 1-oxoreductase (G6PBDH), EC 1.1.1.49
   Nicotinamide adenine dinucleotide phosphate + Beta D glucose 6 phosphate => 6-phospho-D-glucono-1,5-lactone + H+ + Nicotinamide adenine dinucleotide phosphate - reduced  (cytosol)
   Genes: WP_023645156.1

2. Glucose 6-phosphate dehydrogenase (G6PDH2r), EC 1.1.1.49
   D-Glucose 6-phosphate + Nicotinamide adenine dinucleotide phosphate <=> 6-phospho-D-glucono-1,5-lactone + H+ + Nicotinamide adenine dinucleotide phosphate - reduced  (cytosol)
   Genes: WP_023645156.1 or WP_023646922.1

3. 6-phosphogluconolactonase (PGL), EC 3.1.1.31
   6-phospho-D-glucono-1,5-lactone + H2O => 6-Phospho-D-gluconate + H+  (cytosol)
   Genes: WP_051339088.1

4. Phosphogluconate dehydrogenase (GND), EC 1.1.1.44
   6-Phospho-D-gluconate + Nicotinamide adenine dinucleotide phosphate => CO2 + Nicotinamide adenine dinucleotide phosphate - reduced + D-Ribulose 5-phosphate  (cytosol)
   Genes: WP_023647622.1

5. Ribulose 5-phosphate 3-epimerase (RPE), EC 5.1.3.1
   D-Ribulose 5-phosphate <=> D-Xylulose 5-phosphate  (cytosol)
   Genes: WP_023645959.1

6. Transketolase (TKT1), EC 2.2.1.1
   Alpha-D-Ribose 5-phosphate + D-Xylulose 5-phosphate <=> Glyceraldehyde 3-phosphate + Sedoheptulose 7-phosphate  (cytosol)
   Genes: WP_081692553.1

7. Transaldolase (TALA), EC 2.2.1.2
   Glyceraldehyde 3-phosphate + Sedoheptulose 7-phosphate <=> D-Erythrose 4-phosphate + D-Fructose 6-phosphate  (cytosol)
   Genes: WP_023646203.1

8. Transketolase (TKT2), EC 2.2.1.1
   D-Erythrose 4-phosphate + D-Xylulose 5-phosphate <=> D-Fructose 6-phosphate + Glyceraldehyde 3-phosphate  (cytosol)
   Genes: WP_081692553.1

9. Ribose-5-phosphate isomerase (RPI), EC 5.3.1.6
   Alpha-D-Ribose 5-phosphate <=> D-Ribulose 5-phosphate  (cytosol)
   Genes: WP_023645391.1

Genes: WP_023645156.1, WP_023646922.1, WP_023647622.1, WP_051339088.1, WP_023645959.1, WP_023645391.1, WP_023646203.1, WP_081692553.1